# Phenylalanine, tyrosine and tryptophan biosynthesis - Nelumbo nucifera (sacred lotus)
KEGG pathway nnu00400
Organism: Nelumbo nucifera (sacred lotus) (Eukaryotes > Plants > Eudicots > Lotus family)
Genes are placed on KEGG's reference pathway by orthology. The organism may not use every step.
Class: Metabolism > Amino acid metabolism

Shikimate pathway, phosphoenolpyruvate + erythrose-4P => chorismate (module M00022, complete in this genome):
1. Phosphoenolpyruvate + D-Erythrose 4-phosphate => 2-Dehydro-3-deoxy-D-arabino-heptonate 7-phosphate. Phosphoenolpyruvate + D-Erythrose 4-phosphate + H2O <=> 2-Dehydro-3-deoxy-D-arabino-heptonate 7-phosphate + Orthophosphate (R01826, EC 2.5.1.54). Catalysed by 3-deoxy-7-phosphoheptulonate synthase: 104604561, 104606377, 104608661.
2. 2-Dehydro-3-deoxy-D-arabino-heptonate 7-phosphate => 3-Dehydroquinate. 2-Dehydro-3-deoxy-D-arabino-heptonate 7-phosphate <=> 3-Dehydroquinate + Orthophosphate (R03083, EC 4.2.3.4). Catalysed by 3-dehydroquinate synthase: 104599575, 104606748.
3. 3-Dehydroquinate <=> 3-Dehydroshikimate. 3-Dehydroquinate <=> 3-Dehydroshikimate + H2O (R03084, EC 4.2.1.10). Catalysed by 3-dehydroquinate dehydratase / shikimate dehydrogenase: 104585665, MEE32 (104588429).
4. 3-Dehydroshikimate <=> Shikimate. Shikimate + NADP+ <=> 3-Dehydroshikimate + NADPH + H+ (R02413, EC 1.1.1.25). Catalysed by 3-dehydroquinate dehydratase / shikimate dehydrogenase: 104585665, MEE32.
5. Shikimate => Shikimate 3-phosphate. ATP + Shikimate <=> ADP + Shikimate 3-phosphate (R02412, EC 2.7.1.71). Catalysed by shikimate kinase: 104600011.
6. Shikimate 3-phosphate <=> 5-O-(1-Carboxyvinyl)-3-phosphoshikimate. Phosphoenolpyruvate + Shikimate 3-phosphate <=> Orthophosphate + 5-O-(1-Carboxyvinyl)-3-phosphoshikimate (R03460, EC 2.5.1.19). Catalysed by 3-phosphoshikimate 1-carboxyvinyltransferase: 104602250.
7. 5-O-(1-Carboxyvinyl)-3-phosphoshikimate => Chorismate. 5-O-(1-Carboxyvinyl)-3-phosphoshikimate <=> Chorismate + Orthophosphate (R01714, EC 4.2.3.5). Catalysed by chorismate synthase: EMB1144 (104602632).

Tryptophan biosynthesis, chorismate => tryptophan (module M00023, complete in this genome):
1. Chorismate => Anthranilate. Chorismate + Ammonia <=> Anthranilate + Pyruvate + H2O (R00985, EC 4.1.3.27). Catalysed by anthranilate synthase component I: 104596958, 104608403, 104608982; anthranilate synthase component II: 104607268. Alternatively: Chorismate + L-Glutamine <=> Anthranilate + Pyruvate + L-Glutamate (R00986, EC 4.1.3.27). Catalysed by anthranilate synthase component I: 104596958, 104608403, 104608982; anthranilate synthase component II: 104607268.
2. Anthranilate <=> N-(5-Phospho-D-ribosyl)anthranilate. N-(5-Phospho-D-ribosyl)anthranilate + Diphosphate <=> Anthranilate + 5-Phospho-alpha-D-ribose 1-diphosphate (R01073, EC 2.4.2.18). Catalysed by anthranilate phosphoribosyltransferase: 104591422, 104593158.
3. N-(5-Phospho-D-ribosyl)anthranilate <=> 1-(2-Carboxyphenylamino)-1-deoxy-D-ribulose 5-phosphate (R03509, EC 5.3.1.24). Catalysed by phosphoribosylanthranilate isomerase: 104602584.
4. 1-(2-Carboxyphenylamino)-1-deoxy-D-ribulose 5-phosphate <=> Indoleglycerol phosphate. 1-(2-Carboxyphenylamino)-1-deoxy-D-ribulose 5-phosphate <=> Indoleglycerol phosphate + CO2 + H2O (R03508, EC 4.1.1.48). Catalysed by indole-3-glycerol phosphate synthase: 104587894, 104608382.
5. Indoleglycerol phosphate <=> L-Tryptophan. L-Serine + Indoleglycerol phosphate <=> L-Tryptophan + D-Glyceraldehyde 3-phosphate + H2O (R02722, EC 4.2.1.20). Catalysed by tryptophan synthase alpha chain: 104589645, 104609565; tryptophan synthase beta chain: 104600965, 104610958; tryptophan synthase beta chain: TSBTYPE2 (104600681).

Phenylalanine biosynthesis, chorismate => arogenate => phenylalanine (module M00910, complete in this genome):
1. Chorismate <=> Prephenate (R01715, EC 5.4.99.5). Catalysed by chorismate mutase: 104598032, 104598462, CM2 (104603298).
2. Prephenate => L-Arogenate. Oxaloacetate + L-Arogenate <=> L-Aspartate + Prephenate (R01731, EC 2.6.1.78). Catalysed by bifunctional aspartate aminotransferase and glutamate/aspartate-prephenate aminotransferase: 104600083, 104605921. Alternatively: L-Arogenate + 2-Oxoglutarate <=> Prephenate + L-Glutamate (R07276, EC 2.6.1.79). Catalysed by bifunctional aspartate aminotransferase and glutamate/aspartate-prephenate aminotransferase: 104600083, 104605921.
3. L-Arogenate => L-Phenylalanine. L-Arogenate <=> L-Phenylalanine + H2O + CO2 (R00691, EC 4.2.1.51, 4.2.1.91). Catalysed by arogenate/prephenate dehydratase: 104587717, 104588317, 104588960, 104594755, 104612491, 104612747, ADT1 (104612774).

Phenylalanine biosynthesis, chorismate => phenylpyruvate => phenylalanine (module M00024, partly present):
1. Chorismate <=> Prephenate. Reaction R01715 (104598032, 104598462, CM2), as in step 1 of module M00910.
2. Prephenate => Phenylpyruvate. Prephenate <=> Phenylpyruvate + H2O + CO2 (R01373, EC 4.2.1.51, 4.2.1.91). Catalysed by arogenate/prephenate dehydratase: 104587717, 104588317, 104588960, 104594755, 104612491, 104612747, ADT1.
3. Phenylpyruvate <=> L-Phenylalanine. L-Phenylalanine + 2-Oxoglutarate <=> Phenylpyruvate + L-Glutamate (R00694, EC 2.6.1.1, 2.6.1.5, 2.6.1.9). Catalysed by aspartate aminotransferase, chloroplastic: ASP5 (104589052); tyrosine aminotransferase: 104592560, 104599456, 104599457, 104608160; histidinol-phosphate aminotransferase: 104588574; aspartate aminotransferase, cytoplasmic: 104592600, 104595171; aspartate aminotransferase, mitochondrial: 104589736, 104597204, 104602468; bifunctional aspartate aminotransferase and glutamate/aspartate-prephenate aminotransferase: 104600083, 104605921.

Further reactions:
3-(4-Hydroxyphenyl)pyruvate <=> L-Tyrosine. L-Tyrosine + 2-Oxoglutarate <=> 3-(4-Hydroxyphenyl)pyruvate + L-Glutamate (R00734, EC 2.6.1.1, 2.6.1.5, 2.6.1.9). Catalysed by aspartate aminotransferase, chloroplastic: ASP5; tyrosine aminotransferase: 104592560, 104599456, 104599457, 104608160; histidinol-phosphate aminotransferase: 104588574; aspartate aminotransferase, cytoplasmic: 104592600, 104595171; aspartate aminotransferase, mitochondrial: 104589736, 104597204, 104602468; bifunctional aspartate aminotransferase and glutamate/aspartate-prephenate aminotransferase: 104600083, 104605921.
L-Arogenate => L-Tyrosine. L-Arogenate + NADP+ <=> L-Tyrosine + CO2 + NADPH + H+ (R00733, EC 1.3.1.78). Catalysed by arogenate dehydrogenase (NADP+), plant: 104588604, 104592542, 104602503, 104610673, 104611605, 104613112.
Indoleglycerol phosphate <=> Indole. Indoleglycerol phosphate <=> Indole + D-Glyceraldehyde 3-phosphate (R02340, EC 4.2.1.20). Catalysed by tryptophan synthase alpha chain: 104589645, 104609565; tryptophan synthase beta chain: 104600965, 104610958; tryptophan synthase beta chain: TSBTYPE2.
Indole => L-Tryptophan. L-Serine + Indole <=> L-Tryptophan + H2O (R00674, EC 4.2.1.20). Catalysed by tryptophan synthase alpha chain: 104589645, 104609565; tryptophan synthase beta chain: 104600965, 104610958; tryptophan synthase beta chain: TSBTYPE2.

Modules complete in this genome:
Shikimate pathway, phosphoenolpyruvate + erythrose-4P => chorismate (M00022)
Tryptophan biosynthesis, chorismate => tryptophan (M00023)
Tyrosine biosynthesis, chorismate => arogenate => tyrosine (M00040)
Phenylalanine biosynthesis, chorismate => arogenate => phenylalanine (M00910)
